2763662.3 (emmamglass/ProbioticsAndWomensHealth): Fructose and mannose metabolism
Organism: Yeguia hominis
17 reactions and 31 genes.
The model file names no subsystems; reactions are grouped by the subsystem or pathway that their identifiers have in BiGG, VMH, KEGG or MetaCyc, so a group may be only a fragment of its pathway.
The model names genes by KEGG entries, such as cthd:CDO33_09230. These are probably homologs, not this organism's own genes.

1. L-Fucose Aldose-Ketose-Isomerase (rxn02263_c), EC 5.3.1.25, 5.3.1.3
   L-Fucose <-> L-Fuculose  (cytosol)
   Genes: cthd:CDO33_09230 or hor:Hore_09570 or mpg:Theba_1788

2. D-Allose-6-Phosphate Aldose-Ketose-Isomerase (rxn08113_c), EC 5.3.1.-
   D-Allose 6-phosphate <-> Allulose 6-phosphate  (cytosol)
   Genes: capr:EQM14_08495 or dfg:B0537_15720 or taz:TREAZ_0191

3. D-Glucitol:NAD+ 2-oxidoreductase (rxn00634_c), EC 1.1.1.124, 1.1.1.138, 1.1.1.14
   NAD + Sorbitol <-> NADH + H+ + D-Fructose  (cytosol)
   Genes: ypa:YPA_1997 or cth:Cthe_2445 or fpr:FP2_13950 or cmiu:B1H56_07575 or cmiu:B1H56_03040 or elim:B2M23_05465 or ppsc:EHS13_10115 or bpro:PMF13cell1_02942

4. beta-D-Fructan fructohydrolase (rxn15088_c), EC 3.2.1.80
   Levan + H2O <-> D-Fructose  (cytosol)
   Genes: bkw:BkAM31D_08150

5. ATP:D-fructose 6-phosphotransferase (rxn32658_c), EC 2.7.1.1, 2.7.1.4
   ATP + D-Fructose <-> ADP + H+ + 6-O-phosphonato-beta-D-fructofuranose  (cytosol)
   Genes: bprs:CK3_03210

6. D-Mannitol-1-Phosphate:Nad+ 5-Oxidoreductase (rxn15354_c), EC 1.1.1.140
   D-mannitol-1-phosphate + NAD <-> 6-O-phosphonato-beta-D-fructofuranose + NADH + H+  (cytosol)
   Genes: cmiu:B1H56_11740

7. D-mannose-6-phosphate aldose-ketose-isomerase (rxn32684_c), EC 5.3.1.8
   D-mannose-6-phosphate <-> 6-O-phosphonato-beta-D-fructofuranose  (cytosol)
   Genes: leq:BCB68_02600

8. Diphosphate:Beta-D-Fructose-6-Phosphate 1-Phosphotransferase (rxn15298_c), EC 2.7.1.90
   PPi + 6-O-phosphonato-beta-D-fructofuranose <-> Phosphate + H+ + 1,6-di-O-phosphonato-beta-D-fructofuranose  (cytosol)
   Genes: obj:EIO64_00255

9. alpha-D-Glucose aldose-ketose-isomerase (rxn32387_c), EC 5.3.1.5
   ALPHA-D-GLUCOSE <-> D-Fructose  (cytosol)
   Genes: cbei:LF65_01609

10. D-Fructose 1-phosphate D-glyceraldehyde-3-phosphate-lyase (rxn38459_c), EC 4.1.2.13
   D-fructose-1-phosphate <-> D-Glyceraldehyde + Glycerone-phosphate  (cytosol)
   Genes: clb:Clo1100_2660 or csci:HDCHBGLK_00654

11. L-Fuculose-1-Phosphate Lactaldehyde-Lyase (rxn31851_c), EC 4.1.2.17
   L-Fuculose1-phosphate <-> L-Lactaldehyde + Glycerone-phosphate  (cytosol)
   Genes: rpne:NCTC8284_00979 or pbk:Back11_61920

12. rxn02313 (rxn02313_c), EC 1.1.1.-
   L-Sorbose 1P + NADPH + H+ <-> NADP + D-mannitol-1-phosphate  (cytosol)
   Genes: css:Cst_c08620

13. D-sorbitol-6-phosphate:NAD 2-oxidoreductase (rxn15656_c), EC 1.1.1.140
   NAD + D-mannitol-1-phosphate <-> NADH + H+ + D-fructose-6-phosphate  (cytosol)
   Genes: scc:Spico_1649

14. L-Rhamnose ketol-isomerase (rxn15338_c), EC 5.3.1.14
   alpha-L-Rhamnose <-> L-Rhamnulose  (cytosol)
   Genes: dov:DSCO28_61500 or pbk:Back11_49770

15. ATP:L-rhamnulose 1-phosphotransferase (rxn02161_c), EC 2.7.1.5
   ATP + L-Rhamnulose <-> L-Rhamnulose 1-phosphate + ADP + H+  (cytosol)
   Genes: rgn:RGna_15270

16. Mannose-1-Phosphate Guanylyltransferase (rxn33633_c), EC 2.7.7.13
   D-Mannose1-phosphate + GTP -> GDP-mannose + PPi  (cytosol)
   Genes: cohn:KCTCHS21_11690

17. L-fucose:NAD+ 1-oxidoreductase (rxn14044_c), EC 1.1.1.122
   NAD + L-Fucose <-> L-Fucono-1,5-lactone + NADH + H+  (cytosol)
   Genes: xtn:FD63_18280

Genes: cmiu:B1H56_11740, cthd:CDO33_09230, hor:Hore_09570, mpg:Theba_1788, capr:EQM14_08495, dfg:B0537_15720, taz:TREAZ_0191, ypa:YPA_1997, cth:Cthe_2445, fpr:FP2_13950, cmiu:B1H56_07575, cmiu:B1H56_03040, elim:B2M23_05465, ppsc:EHS13_10115, bpro:PMF13cell1_02942, clb:Clo1100_2660, csci:HDCHBGLK_00654, scc:Spico_1649, css:Cst_c08620, dov:DSCO28_61500, pbk:Back11_49770, leq:BCB68_02600, cohn:KCTCHS21_11690, rgn:RGna_15270, xtn:FD63_18280, bkw:BkAM31D_08150, obj:EIO64_00255, rpne:NCTC8284_00979, pbk:Back11_61920, bprs:CK3_03210, cbei:LF65_01609